Amino sugar and nucleotide sugar metabolism - Pantoea alfalfae
KEGG pathway palf00520
Organism: Pantoea alfalfae (Prokaryotes > Bacteria > Enterobacteria > Pantoea)
Genes are placed on KEGG's reference pathway by orthology. The organism may not use every step.
Class: Metabolism > Glycan biosynthesis and metabolism

UDP-MurNAc biosynthesis, Fru-6P => UDP-MurNAc (module M00995, complete in this genome)
Step 1: D-Fructose 6-phosphate => D-Glucosamine 6-phosphate. L-Glutamine + D-Fructose 6-phosphate <=> L-Glutamate + D-Glucosamine 6-phosphate (R00768, EC 2.6.1.16). Catalysed by glutamine---fructose-6-phosphate transaminase (isomerizing): glmS (K6R05_00230).
Step 2: D-Glucosamine 6-phosphate <=> alpha-D-Glucosamine 1-phosphate. alpha-D-Glucosamine 1-phosphate <=> D-Glucosamine 6-phosphate (R02060, EC 5.4.2.10). Catalysed by phosphoglucosamine mutase: glmM (K6R05_16585).
Step 3: alpha-D-Glucosamine 1-phosphate => N-Acetyl-alpha-D-glucosamine 1-phosphate. Acetyl-CoA + alpha-D-Glucosamine 1-phosphate <=> CoA + N-Acetyl-alpha-D-glucosamine 1-phosphate (R05332, EC 2.3.1.157). Catalysed by bifunctional UDP-N-acetylglucosamine pyrophosphorylase / glucosamine-1-phosphate N-acetyltransferase: glmU (K6R05_00235).
Step 4: N-Acetyl-alpha-D-glucosamine 1-phosphate => UDP-N-acetyl-alpha-D-glucosamine. UTP + N-Acetyl-alpha-D-glucosamine 1-phosphate <=> Diphosphate + UDP-N-acetyl-alpha-D-glucosamine (R00416, EC 2.7.7.23). Catalysed by bifunctional UDP-N-acetylglucosamine pyrophosphorylase / glucosamine-1-phosphate N-acetyltransferase: glmU.
Step 5: UDP-N-acetyl-alpha-D-glucosamine => UDP-N-acetyl-3-(1-carboxyvinyl)-D-glucosamine. Phosphoenolpyruvate + UDP-N-acetyl-alpha-D-glucosamine <=> UDP-N-acetyl-3-(1-carboxyvinyl)-D-glucosamine + Orthophosphate (R00660, EC 2.5.1.7). Catalysed by UDP-N-acetylglucosamine 1-carboxyvinyltransferase: murA (K6R05_16715).
Step 6: UDP-N-acetyl-3-(1-carboxyvinyl)-D-glucosamine => UDP-N-acetylmuramate. UDP-N-acetylmuramate + NAD+ <=> UDP-N-acetyl-3-(1-carboxyvinyl)-D-glucosamine + NADH + H+ (R03191, EC 1.3.1.98). Catalysed by UDP-N-acetylmuramate dehydrogenase: murB (K6R05_17680). Alternatively: UDP-N-acetylmuramate + NADP+ <=> UDP-N-acetyl-3-(1-carboxyvinyl)-D-glucosamine + NADPH + H+ (R03192, EC 1.3.1.98). Catalysed by UDP-N-acetylmuramate dehydrogenase: murB.

UDP-Glc biosynthesis, Glc => UDP-Glc (module M00549, complete in this genome)
Step 1: alpha-D-Glucose => alpha-D-Glucose 6-phosphate. ATP + alpha-D-Glucose <=> ADP + alpha-D-Glucose 6-phosphate (R01786, EC 2.7.1.2). Catalysed by glucokinase: glk (K6R05_05635).
Step 2: alpha-D-Glucose 6-phosphate <=> D-Glucose 1-phosphate. D-Glucose 1-phosphate <=> alpha-D-Glucose 6-phosphate (R00959, EC 5.4.2.2). Catalysed by phosphoglucomutase: pgm (K6R05_13545).
Step 3: D-Glucose 1-phosphate <=> UDP-glucose. UTP + D-Glucose 1-phosphate <=> Diphosphate + UDP-glucose (R00289, EC 2.7.7.9). Catalysed by UTP--glucose-1-phosphate uridylyltransferase: galF (K6R05_06700), galU (K6R05_08635).

UDP-Gal biosynthesis, Gal => UDP-Gal (module M00554, complete in this genome)
Step 1: alpha-D-Galactose => alpha-D-Galactose 1-phosphate. ATP + alpha-D-Galactose <=> ADP + alpha-D-Galactose 1-phosphate (R01092, EC 2.7.1.6). Catalysed by galactokinase: galK (K6R05_13305).
Step 2: alpha-D-Galactose 1-phosphate <=> UDP-alpha-D-galactose. UDP-glucose + alpha-D-Galactose 1-phosphate <=> D-Glucose 1-phosphate + UDP-alpha-D-galactose (R00955, EC 2.7.7.12). Catalysed by UDPglucose--hexose-1-phosphate uridylyltransferase: galT (K6R05_13300).

UDP-GlcA/GalA biosynthesis, UDP-Glc => UDP-GlcA => UDP-GalA (module M00999, complete in this genome)
Step 1: UDP-glucose => UDP-glucuronate. UDP-glucose + H2O + 2 NAD+ <=> UDP-glucuronate + 2 NADH + 2 H+ (R00286, EC 1.1.1.22). Catalysed by UDPglucose 6-dehydrogenase: K6R05_08640.
Step 2: UDP-glucuronate <=> UDP-D-galacturonate (R01385, EC 5.1.3.6). Catalysed by UDP-glucuronate 4-epimerase: K6R05_08645.

Further reactions
- 1,6-Anhydro-N-acetyl-beta-muramate => N-Acetylmuramic acid 6-phosphate. ATP + 1,6-Anhydro-N-acetyl-beta-muramate + H2O <=> ADP + N-Acetylmuramic acid 6-phosphate (R12755, EC 2.7.1.170). Catalysed by anhydro-N-acetylmuramic acid kinase: anmK (K6R05_10360).
- D-Fructose 6-phosphate <=> D-Mannose 6-phosphate. D-Mannose 6-phosphate <=> D-Fructose 6-phosphate (R00772, EC 5.3.1.8). Catalysed by mannose-6-phosphate isomerase: manA (K6R05_10030).
- UDP-glucose <=> UDP-alpha-D-galactose (R00291, EC 5.1.3.2). Catalysed by UDP-glucose 4-epimerase: galE (K6R05_06705).
- D-Glucosamine 6-phosphate => D-Fructose 6-phosphate. D-Glucosamine 6-phosphate + H2O <=> D-Fructose 6-phosphate + Ammonia (R00765, EC 3.5.99.6). Catalysed by glucosamine-6-phosphate deaminase: nagB (K6R05_13590).
- UDP-N-acetyl-alpha-D-glucosamine <=> UDP-N-acetyl-D-mannosamine (R00420, EC 5.1.3.14). Catalysed by UDP-N-acetylglucosamine 2-epimerase (non-hydrolysing): wecB (K6R05_18015).
- N-Acetyl-D-glucosamine 6-phosphate => D-Glucosamine 6-phosphate. N-Acetyl-D-glucosamine 6-phosphate + H2O <=> D-Glucosamine 6-phosphate + Acetate (R02059, EC 3.5.1.25). Catalysed by N-acetylglucosamine-6-phosphate deacetylase: nagA (K6R05_13595).
- N-Acetyl-D-glucosamine => N-Acetyl-D-glucosamine 6-phosphate. Protein N(pi)-phospho-L-histidine + N-Acetyl-D-glucosamine <=> Protein histidine + N-Acetyl-D-glucosamine 6-phosphate (R05199, EC 2.7.1.193). Catalysed by sugar PTS system EIIA component: crr (K6R05_05500); N-acetylglucosamine PTS system EIICBA or EIICB component: nagE (K6R05_13585).
- D-Glucosamine => D-Glucosamine 6-phosphate. ATP + D-Glucosamine <=> ADP + D-Glucosamine 6-phosphate (R01961, EC 2.7.1.8). Catalysed by glucosamine kinase: K6R05_17045.
- Chitobiose => N-Acetyl-D-glucosamine. Chitobiose + H2O <=> 2 N-Acetyl-D-glucosamine (R00022, EC 3.2.1.52). Catalysed by beta-N-acetylhexosaminidase: nagZ (K6R05_11545); hexosaminidase: K6R05_13085, K6R05_16450.
- N-Acetylmuramic acid 6-phosphate <=> N-Acetyl-D-glucosamine 6-phosphate. (R)-Lactate + N-Acetyl-D-glucosamine 6-phosphate <=> N-Acetylmuramic acid 6-phosphate + H2O (R08555, EC 4.2.1.126). Catalysed by N-acetylmuramic acid 6-phosphate etherase: murQ (K6R05_17200).
- N-Acetylmuramate => N-Acetylmuramic acid 6-phosphate. N-Acetylmuramate + Protein N(pi)-phospho-L-histidine <=> N-Acetylmuramic acid 6-phosphate + Protein histidine (R08559, EC 2.7.1.192). Catalysed by sugar PTS system EIIA component: crr; N-acetylmuramic acid PTS system EIICB component: murP (K6R05_17195).
- alpha-D-Glucose 6-phosphate <=> beta-D-Fructose 6-phosphate (R02740, EC 5.3.1.9). Catalysed by glucose-6-phosphate isomerase: pgi (K6R05_17465).
- alpha-D-Glucose 6-phosphate <=> D-Fructose 6-phosphate (R13199, EC 5.3.1.9). Catalysed by glucose-6-phosphate isomerase: pgi.
- D-Glucose 1-phosphate <=> ADP-glucose. ATP + D-Glucose 1-phosphate <=> Diphosphate + ADP-glucose (R00948, EC 2.7.7.27). Catalysed by glucose-1-phosphate adenylyltransferase: glgC (K6R05_01680).
- D-Glucose 1-phosphate => dTDP-glucose. dTTP + D-Glucose 1-phosphate <=> Diphosphate + dTDP-glucose (R02328, EC 2.7.7.24). Catalysed by glucose-1-phosphate thymidylyltransferase: rfbA (K6R05_18000), rfbA (K6R05_21975).
- D-Mannose => D-Mannose 6-phosphate. Protein N(pi)-phospho-L-histidine + D-Mannose <=> Protein histidine + D-Mannose 6-phosphate (R02630, EC 2.7.1.191). Catalysed by mannose PTS system EIIAB component: manX (K6R05_08370); mannose PTS system EIIC component: K6R05_08365; mannose PTS system EIID component: K6R05_08360.
- D-Fructose => D-Fructose 6-phosphate. ATP + D-Fructose <=> ADP + D-Fructose 6-phosphate (R00760, EC 2.7.1.4). Catalysed by fructokinase: mak (K6R05_14565), K6R05_20220.
- D-Glucose => alpha-D-Glucose 6-phosphate. Protein N(pi)-phospho-L-histidine + D-Glucose <=> Protein histidine + alpha-D-Glucose 6-phosphate (R02738, EC 2.7.1.199). Catalysed by sugar PTS system EIIA component: crr; glucose PTS system EIICB or EIICBA component: ptsG (K6R05_11580); maltose/glucose PTS system EIICB component: K6R05_08935.

Modules complete in this genome
- UDP-Glc biosynthesis, Glc => UDP-Glc (M00549)
- UDP-Gal biosynthesis, Gal => UDP-Gal (M00554)
- UDP-GlcNAc biosynthesis, prokaryotes, Fru-6P => UDP-GlcNAc (M00909)
- UDP-MurNAc biosynthesis, Fru-6P => UDP-MurNAc (M00995)
- UDP-GlcA/GalA biosynthesis, UDP-Glc => UDP-GlcA => UDP-GalA (M00999)
